Xylan Metabolism in Chryseobacterium arachidis DSM 27619
Subsystem of EMBL GEMs Chryseobacterium arachidis DSM 27619, a genome-scale metabolic model of Chryseobacterium arachidis DSM 27619. It holds 6 reactions and 4 genes.
The model file names no subsystems; reactions are grouped by the subsystem or pathway that their identifiers have in BiGG, VMH, KEGG or MetaCyc, so a group may be only a fragment of its pathway.

reaction | equation | compartment | EC | gene rule | PMID
Alpha-glucuronidase, de-branching xylan | H2O + Xylan (4 backbone units, 1 glcur side chain) ⇌ D-Glucuronate + Xylotetraose | cytosol | - | WP_072960975.1 | -
Exo-xylosidase | 3 H2O + Xylotetraose ⇌ 4 D-Xylose | cytosol | - | WP_072963222.1 or WP_072963510.1 | -
Exo-xylosidase | 2 H2O + Xylotriose ⇌ 3 D-Xylose | cytosol | - | WP_072963222.1 or WP_072963510.1 | -
Exo-xylosidase | H2O + Xylobiose ⇌ 2 D-Xylose | cytosol | - | WP_072963222.1 or WP_072963510.1 | -
Xylanase (endo-acting) (extracellular) | H2O + Xylan (12 backbone units, 3 glcur side chain) → Xylan (4 backbone units, 1 glcur side chain) + Xylan (8 backbone units, 2 glcur side chain) | extracellular space | - | WP_072960981.1 | -
Xylanase (endo-acting) (extracellular) | H2O + Xylan (8 backbone units, 2 glcur side chain) → 2 Xylan (4 backbone units, 1 glcur side chain) | extracellular space | - | WP_072960981.1 | -

Genes: WP_072960975.1, WP_072960981.1, WP_072963222.1, WP_072963510.1